# Tryptophan metabolism - Tenebrio molitor (yellow mealworm)
KEGG pathway tmol00380
Organism: Tenebrio molitor (yellow mealworm) (Eukaryotes > Animals > Insects > Coleoptera)
Genes are placed on KEGG's reference pathway by orthology. The organism may not use every step.
Only part of this genome's gene assignments is listed here.
Class: Metabolism > Amino acid metabolism

Reactions:
  L-Tryptophan => L-Formylkynurenine. L-Tryptophan + Oxygen <=> L-Formylkynurenine (R00678, EC 1.13.11.11). Catalysed by tryptophan 2,3-dioxygenase: vermilion (138132952).
  L-Kynurenine => 3-Hydroxy-L-kynurenine. L-Kynurenine + Oxygen + NADPH + H+ <=> 3-Hydroxy-L-kynurenine + NADP+ + H2O (R01960, EC 1.14.13.9). Catalysed by kynurenine 3-monooxygenase: cn (138136082).
  L-Tryptophan => 5-Hydroxy-L-tryptophan. Tetrahydrobiopterin + L-Tryptophan + Oxygen <=> 5-Hydroxy-L-tryptophan + Dihydrobiopterin + H2O (R01814, EC 1.14.16.4). Catalysed by tryptophan 5-monooxygenase: Trhn (138141313).
  3-Hydroxyanthranilate => Cinnavalininate. 2 3-Hydroxyanthranilate + 4 Oxygen <=> Cinnavalininate + 2 Superoxide + 2 Hydrogen peroxide + 2 H+ (R02670, EC 1.11.1.6). Catalysed by catalase: Cat (138122713), 138136733.
  Indole-3-acetaldehyde => Indole-3-acetate. Indole-3-acetaldehyde + NAD+ + H2O <=> Indole-3-acetate + NADH + H+ (R02678, EC 1.2.1.3). Catalysed by aldehyde dehydrogenase (NAD+): 138137522, 138138888; aldehyde dehydrogenase family 7 member A1: Aldh7A1 (138136647).
  L-Kynurenine => 4-(2-Aminophenyl)-2,4-dioxobutanoate. L-Kynurenine + 2-Oxoglutarate <=> 4-(2-Aminophenyl)-2,4-dioxobutanoate + L-Glutamate (R01956, EC 2.6.1.7). Catalysed by kynurenine---oxoglutarate transaminase / cysteine-S-conjugate beta-lyase / glutamine---phenylpyruvate transaminase: 138136226, 138137408, 138137409, 138137410; kynurenine/2-aminoadipate aminotransferase: 138123707.
  3-Hydroxy-L-kynurenine => 4-(2-Amino-3-hydroxyphenyl)-2,4-dioxobutanoate. 3-Hydroxy-L-kynurenine + 2-Oxoglutarate <=> 4-(2-Amino-3-hydroxyphenyl)-2,4-dioxobutanoate + L-Glutamate (R04171, EC 2.6.1.7). Catalysed by kynurenine---oxoglutarate transaminase / cysteine-S-conjugate beta-lyase / glutamine---phenylpyruvate transaminase: 138136226, 138137408, 138137409, 138137410; kynurenine/2-aminoadipate aminotransferase: 138123707.
  3-Hydroxykynurenamine => 4,8-Dihydroxyquinoline. 3-Hydroxykynurenamine + Oxygen <=> 4,8-Dihydroxyquinoline + Ammonia + Hydrogen peroxide (R04907, EC 1.4.3.4). Catalysed by monoamine oxidase: shps (138138373).
  2-Oxoadipate => Glutaryl-CoA. 2-Oxoadipate + CoA + NAD+ <=> Glutaryl-CoA + CO2 + NADH + H+ (R01933, EC 1.2.1.-). Catalysed by dihydrolipoyl dehydrogenase: 138125443; 2-oxoglutarate dehydrogenase E2 component (dihydrolipoamide succinyltransferase): 138123214; 2-oxoadipate dehydrogenase E1 component: 138124601.
  Glutaryl-CoA => Crotonoyl-CoA. Glutaryl-CoA + Electron-transferring flavoprotein <=> Crotonoyl-CoA + Reduced electron-transferring flavoprotein + CO2 (R02488, EC 1.3.8.6). Catalysed by glutaryl-CoA dehydrogenase: 138139785.
  Crotonoyl-CoA => (S)-3-Hydroxybutanoyl-CoA. (S)-3-Hydroxybutanoyl-CoA <=> Crotonoyl-CoA + H2O (R03026, EC 4.2.1.17). Catalysed by enoyl-CoA hydratase: Echs1 (138138006); enoyl-CoA hydratase / long-chain 3-hydroxyacyl-CoA dehydrogenase: Mtpalpha (138130558).
  (S)-3-Hydroxybutanoyl-CoA => Acetoacetyl-CoA. (S)-3-Hydroxybutanoyl-CoA + NAD+ <=> Acetoacetyl-CoA + NADH + H+ (R01975, EC 1.1.1.35). Catalysed by 3-hydroxyacyl-CoA dehydrogenase: 138139354.
  Acetoacetyl-CoA => Acetyl-CoA. 2 Acetyl-CoA <=> CoA + Acetoacetyl-CoA (R00238, EC 2.3.1.9). Catalysed by acetyl-CoA C-acetyltransferase: Acat1 (138135605), Acat2 (138139987).
  5-Hydroxykynurenamine => 4,6-Dihydroxyquinoline. 5-Hydroxykynurenamine + H2O + Oxygen <=> 4,6-Dihydroxyquinoline + Ammonia + Hydrogen peroxide + H2O (R04908, EC 1.4.3.4). Catalysed by monoamine oxidase: shps.
  Serotonin => 5-Hydroxyindoleacetaldehyde. Serotonin + H2O + Oxygen <=> 5-Hydroxyindoleacetaldehyde + Ammonia + Hydrogen peroxide (R02908, EC 1.4.3.4). Catalysed by monoamine oxidase: shps.
  5-Hydroxyindoleacetaldehyde => 5-Hydroxyindoleacetate. 5-Hydroxyindoleacetaldehyde + NAD+ + H2O <=> 5-Hydroxyindoleacetate + H+ + NADH (R04903, EC 1.2.1.3). Catalysed by aldehyde dehydrogenase (NAD+): 138137522, 138138888; aldehyde dehydrogenase family 7 member A1: Aldh7A1.
  Tryptamine => Indole-3-acetaldehyde. Tryptamine + H2O + Oxygen <=> Indole-3-acetaldehyde + Ammonia + Hydrogen peroxide (R02173, EC 1.4.3.4). Catalysed by monoamine oxidase: shps.
